A KEGG organism pathway
Organism: Corynebacterium humireducens (Prokaryotes > Bacteria > Actinomycetota > Corynebacterium)
Derived from the reference map by orthology, which does not show that the pathway is active here.

[Genes]
* B842_03870: 5-formyltetrahydrofolate cyclo-ligase [K01934; EC 6.3.3.2]
* B842_03545: Dihydrofolate reductase [K00287; EC 1.5.1.3]
* glyA (B842_04415): serine hydroxymethyltransferase [K00600; EC 2.1.2.1]
* thyA (B842_03550): thymidylate synthase [K00560; EC 2.1.1.45]

The pathway described above: Folate transport and metabolism - Corynebacterium humireducens
KEGG pathway chm04981
Class: Organismal Systems > Digestive system
